Organism: Pararhizobium antarcticum. Proteins placed by automatic annotation (unreviewed entries).

Sub-pathway: alpha-ribazole from 5,6-dimethylbenzimidazole
Step 1 of 2: nicotinate-nucleotide--dimethylbenzimidazole phosphoribosyltransferase (EC 2.4.2.21). Genes: cobT (AX760_05585, A0A657LQ90)
  5,6-dimethylbenzimidazole + nicotinate beta-D-ribonucleotide = alpha-ribazole 5'-phosphate + nicotinate + H(+) [RHEA:11196]

Pathway: alpha-ribazole biosynthesis (nucleoside biosynthesis) in Pararhizobium antarcticum.
